MapMan bin: Protein homeostasis > autophagy > nucleation complexes > auxiliary ATG6-stability component TRAF1
Species: Trifolium pratense
Database: MapMan bin assignment (PLAZA 5.0)
Identifier: 19.3.2.3
Parent bin: Protein homeostasis > autophagy > nucleation complexes

Genes assigned to this bin (3):
- TPR.G26447
- TPR.G28750
- TPR.G739
